One subsystem of AGORA2 Eggerthella lenta AB12n2, a genome-scale metabolic model of Eggerthella lenta AB12n2, version 2.01: 149 reactions and 54 genes (part 1 of 2).

reaction | equation | compartment | EC | gene rule | PMID
14-methyl-hexa-decanoyl-ACP[acyl-carrier-protein] transferase | 14-methyl-hexa-decanoyl-ACP + CoA <-> acyl carrier protein + fa12coa,Anteiso-C17:0 CoA Anteisoheptadecanoyl-CoA | cytosol | 2.3.1.180 | Eggerthella_lenta_AB12n2.CDS.1600_CDS or Eggerthella_lenta_AB12n2.CDS.1600 | -
2-methylbutanoyl-CoA[acyl-carrier-protein] transferase | 2-methylbutanoyl-CoA(4-) + acyl carrier protein <-> 2-methylbutanoyl-ACP,2-methylbutyryl-ACP + CoA | cytosol | 2.3.1.180 | Eggerthella_lenta_AB12n2.CDS.1600 or Eggerthella_lenta_AB12n2.CDS.1600_CDS | -
12-methyl-tetra-decanoyl-ACP[acyl-carrier-protein] transferase | 12-methyl-tetra-decanoyl-ACP + CoA <-> acyl carrier protein + fa4coa,Anteiso-C15:0 CoA Anteisopentadecanoyl-CoA | cytosol | 2.3.1.180 | Eggerthella_lenta_AB12n2.CDS.1600 or Eggerthella_lenta_AB12n2.CDS.1600_CDS | -
2-methylpropionyl-CoA[acyl-carrier-protein] transferase | acyl carrier protein + isobutyryl-CoA(4-) <-> 2-methylpropionyl-ACP,isobutyryl-ACP + CoA | cytosol | 2.3.1.180 | Eggerthella_lenta_AB12n2.CDS.1600 or Eggerthella_lenta_AB12n2.CDS.1600_CDS | -
14-methyl-pentadecanoyl-ACP[acyl-carrier-protein] transferase | 14-methyl-pentadecanoyl-ACP + CoA <-> acyl carrier protein + fa6coa,Iso-C16:0 CoA Isohexadecanoyl-CoA | cytosol | 2.3.1.180 | Eggerthella_lenta_AB12n2.CDS.1600 or Eggerthella_lenta_AB12n2.CDS.1600_CDS | -
15-methyl-hexa-decanoyl-ACP[acyl-carrier-protein] transferase | 15-methyl-hexa-decanoyl-ACP + CoA <-> acyl carrier protein + fa11coa, Iso-C17:0 CoA Isoheptadecanoyl-CoA | cytosol | 2.3.1.180 | Eggerthella_lenta_AB12n2.CDS.1600_CDS or Eggerthella_lenta_AB12n2.CDS.1600 | -
13-methyl-tetra-decanoyl-ACP[acyl-carrier-protein] transferase | 13-methyl-tetra-decanoyl-ACP + CoA <-> acyl carrier protein + fa3coa,Iso-C15:0 CoA Isopentadecanoyl-CoA | cytosol | 2.3.1.180 | Eggerthella_lenta_AB12n2.CDS.1600 or Eggerthella_lenta_AB12n2.CDS.1600_CDS | -
12-methyl-tridecanoyl-ACP[acyl-carrier-protein] transferase | 12-methyl-tridecanoyl-ACP + CoA <-> acyl carrier protein + fa1coa,Iso-C14:0 CoA Isotetradecanoyl-CoA | cytosol | 2.3.1.180 | Eggerthella_lenta_AB12n2.CDS.1600 or Eggerthella_lenta_AB12n2.CDS.1600_CDS | -
3-methylbutanoyl-CoA[acyl-carrier-protein] transferase | acyl carrier protein + Isovaleryl-CoA <-> 3-methylbutanoyl-ACP,isovaleryl-ACP + CoA | cytosol | 2.3.1.180 | Eggerthella_lenta_AB12n2.CDS.1600_CDS or Eggerthella_lenta_AB12n2.CDS.1600 | -
hexadecanoyl-ACP[acyl-carrier-protein] transferase | CoA + Palmitoyl-ACP (n-C16:0ACP) <-> acyl carrier protein + Palmitoyl-CoA (n-C16:0CoA) | cytosol | 2.3.1.180 | Eggerthella_lenta_AB12n2.CDS.1600 or Eggerthella_lenta_AB12n2.CDS.1600_CDS | -
stearyl-ACP[acyl-carrier-protein] transferase | CoA + Octadecanoyl-ACP (n-C18:0ACP) <-> acyl carrier protein + Stearoyl-CoA (n-C18:0CoA) | cytosol | 2.3.1.180 | Eggerthella_lenta_AB12n2.CDS.1600_CDS or Eggerthella_lenta_AB12n2.CDS.1600 | -
tetradecanoyl-ACP[acyl-carrier-protein] transferase | CoA + Myristoyl-ACP (n-C14:0ACP) <-> acyl carrier protein + Tetradecanoyl-CoA (n-C14:0CoA) | cytosol | 2.3.1.180 | Eggerthella_lenta_AB12n2.CDS.1600 or Eggerthella_lenta_AB12n2.CDS.1600_CDS | -
myristoyl-1-acylglycerol-3-phosphate O-acyltransferase | 1-tetradecanoyl-sn-glycerol 3-phosphate + Tetradecanoyl-CoA (n-C14:0CoA) -> CoA + 1,2-ditetradecanoyl-sn-glycerol 3-phosphate | cytosol | 2.3.1.51 | Eggerthella_lenta_AB12n2.CDS.1777_CDS or Eggerthella_lenta_AB12n2.CDS.1777 or Eggerthella_lenta_AB12n2.CDS.1804 or Eggerthella_lenta_AB12n2.CDS.1804_CDS | -
CDP-diacylglycerol synthetase (n-C14:0) | CTP + H+ + 1,2-ditetradecanoyl-sn-glycerol 3-phosphate -> CDP-1,2-ditetradecanoylglycerol + Diphosphate | cytosol | 2.7.7.41 | Eggerthella_lenta_AB12n2.CDS.96 or Eggerthella_lenta_AB12n2.CDS.96_CDS | -
Phosphatidylglycerol synthase (n-C14:0) | CDP-1,2-ditetradecanoylglycerol + Glycerol 3-phosphate -> CMP + H+ + Phosphatidylglycerophosphate (ditetradecanoyl, n-C14:0) | cytosol | 2.7.8.5 | Eggerthella_lenta_AB12n2.CDS.2041 or Eggerthella_lenta_AB12n2.CDS.2597_CDS or Eggerthella_lenta_AB12n2.CDS.2041_CDS or Eggerthella_lenta_AB12n2.CDS.2597 | -
stearoyl-1-acylglycerol-3-phosphate O-acyltransferase | 1-octadecanoyl-sn-glycerol 3-phosphate + Stearoyl-CoA (n-C18:0CoA) -> CoA + 1,2-dioctadecanoyl-sn-glycerol 3-phosphate | cytosol | 2.3.1.51 | Eggerthella_lenta_AB12n2.CDS.1804_CDS or Eggerthella_lenta_AB12n2.CDS.1804 or Eggerthella_lenta_AB12n2.CDS.1777 or Eggerthella_lenta_AB12n2.CDS.1777_CDS | -
CDP-diacylglycerol synthetase (n-C18:0) | CTP + H+ + 1,2-dioctadecanoyl-sn-glycerol 3-phosphate -> CDP-1,2-dioctadecanoylglycerol + Diphosphate | cytosol | 2.7.7.41 | Eggerthella_lenta_AB12n2.CDS.96_CDS or Eggerthella_lenta_AB12n2.CDS.96 | -
Phosphatidylglycerol synthase (n-C18:0) | CDP-1,2-dioctadecanoylglycerol + Glycerol 3-phosphate -> CMP + H+ + Phosphatidylglycerophosphate (dioctadecanoyl, n-C18:0) | cytosol | 2.7.8.5 | Eggerthella_lenta_AB12n2.CDS.2041_CDS or Eggerthella_lenta_AB12n2.CDS.2597_CDS or Eggerthella_lenta_AB12n2.CDS.2597 or Eggerthella_lenta_AB12n2.CDS.2041 | -
phosphatidylglycerol phosphate phosphatase (n-C18:0) | H2O + Phosphatidylglycerophosphate (dioctadecanoyl, n-C18:0) -> Phosphatidylglycerol (dioctadecanoyl, n-C18:0) + phosphate | cytosol | 3.1.3.27 | - | -
stearoyl-cardiolipin synthase | 2 Phosphatidylglycerol (dioctadecanoyl, n-C18:0) <-> cardiolipin (tetraoctadecanoyl, n-C18:0) + Glycerol | cytosol | 2.7.8.- | - | -
anteisoheptadecanoyl-cardiolipin synthase | 2 Phosphatidylglycerol (14-methyl-hexadecanoyl, anteiso-C17) <-> cardiolipin (14-methyl-hexadecanoyl, anteiso-C17) + Glycerol | cytosol | 2.7.8.- | - | -
isoheptadecanoyl-cardiolipin synthase | 2 Phosphatidylglycerol (15-methyl-hexadecanoyl, iso-C17) <-> cardiolipin (15-methyl-hexadecanoyl, iso-C17) + Glycerol | cytosol | 2.7.8.- | - | -
Glycerol Kinase | ATP + Glycerol -> ADP + Glycerol 3-phosphate + H+ | cytosol | 2.7.1.30 | Eggerthella_lenta_AB12n2.CDS.541 or Eggerthella_lenta_AB12n2.CDS.541_CDS | -
glycerol-3-phosphate acyltransferase (C12:0) | Dodecanoyl-ACP (n-C12:0ACP) + Glycerol 3-phosphate -> 1-acyl-sn-glycerol 3-phosphate(2-) + acyl carrier protein | cytosol | 2.3.1.15 | (Eggerthella_lenta_AB12n2.CDS.1808 or Eggerthella_lenta_AB12n2.CDS.1808_CDS) and (Eggerthella_lenta_AB12n2.CDS.1838 or Eggerthella_lenta_AB12n2.CDS.1838_CDS) | -
1-tetradecanoyl-sn-glycerol 3-phosphate O-acyltransferase (n-C12:0) | 1-acyl-sn-glycerol 3-phosphate(2-) + Dodecanoyl-ACP (n-C12:0ACP) -> acyl carrier protein + 1,2-didodecanoyl-sn-glycerol 3-phosphate | cytosol | 2.3.1.51 | Eggerthella_lenta_AB12n2.CDS.1804_CDS or Eggerthella_lenta_AB12n2.CDS.1804 or Eggerthella_lenta_AB12n2.CDS.1777_CDS or Eggerthella_lenta_AB12n2.CDS.1777 | -
CDP-diacylglycerol synthetase (n-C12:0) | CTP + H+ + 1,2-didodecanoyl-sn-glycerol 3-phosphate -> CDP-1,2-didodecanoylglycerol + Diphosphate | cytosol | 2.7.7.41 | Eggerthella_lenta_AB12n2.CDS.96 or Eggerthella_lenta_AB12n2.CDS.96_CDS | -
Phosphatidylglycerol synthase (n-C12:0) | CDP-1,2-didodecanoylglycerol + Glycerol 3-phosphate -> CMP + H+ + Phosphatidylglycerophosphate (didodecanoyl, n-C12:0) | cytosol | 2.7.8.5 | Eggerthella_lenta_AB12n2.CDS.2597 or Eggerthella_lenta_AB12n2.CDS.2597_CDS or Eggerthella_lenta_AB12n2.CDS.2041_CDS or Eggerthella_lenta_AB12n2.CDS.2041 | -
Lysophospholipase L1 (2-acylglycerophosphotidate, n-C12:0) | 1-acyl-sn-glycerol 3-phosphate(2-) + H2O -> laurate + Glycerol 3-phosphate + H+ | cytosol | 3.1.1.5 | Eggerthella_lenta_AB12n2.CDS.2966 or Eggerthella_lenta_AB12n2.CDS.2966_CDS or Eggerthella_lenta_AB12n2.CDS.540_CDS or Eggerthella_lenta_AB12n2.CDS.540 | -
glycerol-3-phosphate acyltransferase (C14:0) | Glycerol 3-phosphate + Myristoyl-ACP (n-C14:0ACP) -> 1-tetradecanoyl-sn-glycerol 3-phosphate + acyl carrier protein | cytosol | 2.3.1.15 | (Eggerthella_lenta_AB12n2.CDS.1808_CDS or Eggerthella_lenta_AB12n2.CDS.1808) and (Eggerthella_lenta_AB12n2.CDS.1838_CDS or Eggerthella_lenta_AB12n2.CDS.1838) | -
1-tetradecanoyl-sn-glycerol 3-phosphate O-acyltransferase (n-C14:0) | 1-tetradecanoyl-sn-glycerol 3-phosphate + Myristoyl-ACP (n-C14:0ACP) -> acyl carrier protein + 1,2-ditetradecanoyl-sn-glycerol 3-phosphate | cytosol | 2.3.1.51 | Eggerthella_lenta_AB12n2.CDS.1777_CDS or Eggerthella_lenta_AB12n2.CDS.1777 or Eggerthella_lenta_AB12n2.CDS.1804_CDS or Eggerthella_lenta_AB12n2.CDS.1804 | -
Lysophospholipase L1 (2-acylglycerophosphotidate, n-C14:0) | 1-tetradecanoyl-sn-glycerol 3-phosphate + H2O -> Glycerol 3-phosphate + H+ + tetradecanoate (n-C14:0) | cytosol | 3.1.1.5 | Eggerthella_lenta_AB12n2.CDS.2966 or Eggerthella_lenta_AB12n2.CDS.540 or Eggerthella_lenta_AB12n2.CDS.540_CDS or Eggerthella_lenta_AB12n2.CDS.2966_CDS | -
glycerol-3-phosphate acyltransferase (C14:1) | Glycerol 3-phosphate + cis-tetradec-7-enoyl-[acyl-carrier protein] (n-C14:1) -> 1-tetradec-7-enoyl-sn-glycerol 3-phosphate + acyl carrier protein | cytosol | 2.3.1.15 | (Eggerthella_lenta_AB12n2.CDS.1808_CDS or Eggerthella_lenta_AB12n2.CDS.1808) and (Eggerthella_lenta_AB12n2.CDS.1838_CDS or Eggerthella_lenta_AB12n2.CDS.1838) | -
1-tetradec-7-enoyl-sn-glycerol 3-phosphate O-acyltransferase (n-C14:1) | 1-tetradec-7-enoyl-sn-glycerol 3-phosphate + cis-tetradec-7-enoyl-[acyl-carrier protein] (n-C14:1) -> acyl carrier protein + 1,2-ditetradec-7-enoyl-sn-glycerol 3-phosphate | cytosol | 2.3.1.51 | Eggerthella_lenta_AB12n2.CDS.1777_CDS or Eggerthella_lenta_AB12n2.CDS.1777 or Eggerthella_lenta_AB12n2.CDS.1804_CDS or Eggerthella_lenta_AB12n2.CDS.1804 | -
CDP-diacylglycerol synthetase (n-C14:1) | CTP + H+ + 1,2-ditetradec-7-enoyl-sn-glycerol 3-phosphate -> CDP-1,2-ditetradec-7-enoylglycerol + Diphosphate | cytosol | 2.7.7.41 | Eggerthella_lenta_AB12n2.CDS.96_CDS or Eggerthella_lenta_AB12n2.CDS.96 | -
Phosphatidylglycerol synthase (n-C14:1) | CDP-1,2-ditetradec-7-enoylglycerol + Glycerol 3-phosphate -> CMP + H+ + Phosphatidylglycerophosphate (ditetradec-7-enoyl, n-C14:1) | cytosol | 2.7.8.5 | Eggerthella_lenta_AB12n2.CDS.2597 or Eggerthella_lenta_AB12n2.CDS.2597_CDS or Eggerthella_lenta_AB12n2.CDS.2041_CDS or Eggerthella_lenta_AB12n2.CDS.2041 | -
Lysophospholipase L1 (2-acylglycerophosphotidate, n-C14:1) | 1-tetradec-7-enoyl-sn-glycerol 3-phosphate + H2O -> Glycerol 3-phosphate + H+ + tetradecenoate (n-C14:1) | cytosol | 3.1.1.5 | Eggerthella_lenta_AB12n2.CDS.2966 or Eggerthella_lenta_AB12n2.CDS.2966_CDS or Eggerthella_lenta_AB12n2.CDS.540_CDS or Eggerthella_lenta_AB12n2.CDS.540 | -
glycerol-3-phosphate acyltransferase (C16:0) | Glycerol 3-phosphate + Palmitoyl-ACP (n-C16:0ACP) -> 1-hexadecanoyl-sn-glycerol 3-phosphate + acyl carrier protein | cytosol | 2.3.1.15 | (Eggerthella_lenta_AB12n2.CDS.1808_CDS or Eggerthella_lenta_AB12n2.CDS.1808) and (Eggerthella_lenta_AB12n2.CDS.1838 or Eggerthella_lenta_AB12n2.CDS.1838_CDS) | -
palmitoyl-1-acylglycerol-3-phosphate O-acyltransferase | 1-hexadecanoyl-sn-glycerol 3-phosphate + Palmitoyl-CoA (n-C16:0CoA) -> CoA + 1,2-dihexadecanoyl-sn-glycerol 3-phosphate | cytosol | 2.3.1.51 | Eggerthella_lenta_AB12n2.CDS.1804 or Eggerthella_lenta_AB12n2.CDS.1804_CDS or Eggerthella_lenta_AB12n2.CDS.1777 or Eggerthella_lenta_AB12n2.CDS.1777_CDS | -
CDP-diacylglycerol synthetase (n-C16:0) | CTP + H+ + 1,2-dihexadecanoyl-sn-glycerol 3-phosphate -> CDP-1,2-dihexadecanoylglycerol + Diphosphate | cytosol | 2.7.7.41 | Eggerthella_lenta_AB12n2.CDS.96 or Eggerthella_lenta_AB12n2.CDS.96_CDS | -
Phosphatidylglycerol synthase (n-C16:0) | CDP-1,2-dihexadecanoylglycerol + Glycerol 3-phosphate -> CMP + H+ + Phosphatidylglycerophosphate (dihexadecanoyl, n-C16:0) | cytosol | 2.7.8.5 | Eggerthella_lenta_AB12n2.CDS.2041 or Eggerthella_lenta_AB12n2.CDS.2597_CDS or Eggerthella_lenta_AB12n2.CDS.2041_CDS or Eggerthella_lenta_AB12n2.CDS.2597 | -
1-hexadecanoyl-sn-glycerol 3-phosphate O-acyltransferase (n-C16:0) | 1-hexadecanoyl-sn-glycerol 3-phosphate + Palmitoyl-ACP (n-C16:0ACP) -> acyl carrier protein + 1,2-dihexadecanoyl-sn-glycerol 3-phosphate | cytosol | 2.3.1.51 | Eggerthella_lenta_AB12n2.CDS.1804_CDS or Eggerthella_lenta_AB12n2.CDS.1804 or Eggerthella_lenta_AB12n2.CDS.1777_CDS or Eggerthella_lenta_AB12n2.CDS.1777 | -
Lysophospholipase L1 (2-acylglycerophosphotidate, n-C16:0) | 1-hexadecanoyl-sn-glycerol 3-phosphate + H2O -> Glycerol 3-phosphate + H+ + Hexadecanoate (n-C16:0) | cytosol | 3.1.1.5 | Eggerthella_lenta_AB12n2.CDS.540_CDS or Eggerthella_lenta_AB12n2.CDS.540 or Eggerthella_lenta_AB12n2.CDS.2966_CDS or Eggerthella_lenta_AB12n2.CDS.2966 | -
glycerol-3-phosphate acyltransferase (C16:1) | Glycerol 3-phosphate + cis-hexadec-9-enoyl-[acyl-carrier protein] (n-C16:1) -> 1-hexadec-9-enoyl-sn-glycerol 3-phosphate + acyl carrier protein | cytosol | 2.3.1.15 | (Eggerthella_lenta_AB12n2.CDS.1838 or Eggerthella_lenta_AB12n2.CDS.1838_CDS) and (Eggerthella_lenta_AB12n2.CDS.1808 or Eggerthella_lenta_AB12n2.CDS.1808_CDS) | -
1-hexadec-7-enoyl-sn-glycerol 3-phosphate O-acyltransferase (n-C16:1) | 1-hexadec-9-enoyl-sn-glycerol 3-phosphate + cis-hexadec-9-enoyl-[acyl-carrier protein] (n-C16:1) -> acyl carrier protein + 1,2-dihexadec-9-enoyl-sn-glycerol 3-phosphate | cytosol | 2.3.1.51 | Eggerthella_lenta_AB12n2.CDS.1804 or Eggerthella_lenta_AB12n2.CDS.1804_CDS or Eggerthella_lenta_AB12n2.CDS.1777 or Eggerthella_lenta_AB12n2.CDS.1777_CDS | -
CDP-diacylglycerol synthetase (n-C16:1) | CTP + H+ + 1,2-dihexadec-9-enoyl-sn-glycerol 3-phosphate -> CDP-1,2-dihexadec-9-enoylglycerol + Diphosphate | cytosol | 2.7.7.41 | Eggerthella_lenta_AB12n2.CDS.96_CDS or Eggerthella_lenta_AB12n2.CDS.96 | -
Phosphatidylglycerol synthase (n-C16:1) | CDP-1,2-dihexadec-9-enoylglycerol + Glycerol 3-phosphate -> CMP + H+ + Phosphatidylglycerophosphate (dihexadec-9-enoyl, n-C16:1) | cytosol | 2.7.8.5 | Eggerthella_lenta_AB12n2.CDS.2041_CDS or Eggerthella_lenta_AB12n2.CDS.2597_CDS or Eggerthella_lenta_AB12n2.CDS.2597 or Eggerthella_lenta_AB12n2.CDS.2041 | -
Lysophospholipase L1 (2-acylglycerophosphotidate, n-C16:1) | 1-hexadec-9-enoyl-sn-glycerol 3-phosphate + H2O -> Glycerol 3-phosphate + H+ + Hexadecenoate (n-C16:1) | cytosol | 3.1.1.5 | Eggerthella_lenta_AB12n2.CDS.2966 or Eggerthella_lenta_AB12n2.CDS.540 or Eggerthella_lenta_AB12n2.CDS.540_CDS or Eggerthella_lenta_AB12n2.CDS.2966_CDS | -
glycerol-3-phosphate acyltransferase (C18:0) | Glycerol 3-phosphate + Octadecanoyl-ACP (n-C18:0ACP) -> 1-octadecanoyl-sn-glycerol 3-phosphate + acyl carrier protein | cytosol | 2.3.1.15 | (Eggerthella_lenta_AB12n2.CDS.1838_CDS or Eggerthella_lenta_AB12n2.CDS.1838) and (Eggerthella_lenta_AB12n2.CDS.1808_CDS or Eggerthella_lenta_AB12n2.CDS.1808) | -
1-octadecanoyl-sn-glycerol 3-phosphate O-acyltransferase (n-C18:0) | 1-octadecanoyl-sn-glycerol 3-phosphate + Octadecanoyl-ACP (n-C18:0ACP) -> acyl carrier protein + 1,2-dioctadecanoyl-sn-glycerol 3-phosphate | cytosol | 2.3.1.51 | Eggerthella_lenta_AB12n2.CDS.1777_CDS or Eggerthella_lenta_AB12n2.CDS.1777 or Eggerthella_lenta_AB12n2.CDS.1804 or Eggerthella_lenta_AB12n2.CDS.1804_CDS | -
Lysophospholipase L1 (2-acylglycerophosphotidate, n-C18:0) | 1-octadecanoyl-sn-glycerol 3-phosphate + H2O -> Glycerol 3-phosphate + H+ + octadecanoate (n-C18:0) | cytosol | 3.1.1.5 | Eggerthella_lenta_AB12n2.CDS.2966 or Eggerthella_lenta_AB12n2.CDS.2966_CDS or Eggerthella_lenta_AB12n2.CDS.540 or Eggerthella_lenta_AB12n2.CDS.540_CDS | -
glycerol-3-phosphate acyltransferase (C18:1) | Glycerol 3-phosphate + cis-octadec-11-enoyl-[acyl-carrier protein] (n-C18:1) -> 1-octadec-11-enoyl-sn-glycerol 3-phosphate + acyl carrier protein | cytosol | 2.3.1.15 | (Eggerthella_lenta_AB12n2.CDS.1838 or Eggerthella_lenta_AB12n2.CDS.1838_CDS) and (Eggerthella_lenta_AB12n2.CDS.1808_CDS or Eggerthella_lenta_AB12n2.CDS.1808) | -
1-octadec-7-enoyl-sn-glycerol 3-phosphate O-acyltransferase (n-C18:1) | 1-octadec-11-enoyl-sn-glycerol 3-phosphate + cis-octadec-11-enoyl-[acyl-carrier protein] (n-C18:1) -> acyl carrier protein + 1,2-dioctadec-11-enoyl-sn-glycerol 3-phosphate | cytosol | 2.3.1.51 | Eggerthella_lenta_AB12n2.CDS.1804 or Eggerthella_lenta_AB12n2.CDS.1804_CDS or Eggerthella_lenta_AB12n2.CDS.1777_CDS or Eggerthella_lenta_AB12n2.CDS.1777 | -
CDP-diacylglycerol synthetase (n-C18:1) | CTP + H+ + 1,2-dioctadec-11-enoyl-sn-glycerol 3-phosphate -> CDP-1,2-dioctadec-11-enoylglycerol + Diphosphate | cytosol | 2.7.7.41 | Eggerthella_lenta_AB12n2.CDS.96 or Eggerthella_lenta_AB12n2.CDS.96_CDS | -
Phosphatidylglycerol synthase (n-C18:1) | CDP-1,2-dioctadec-11-enoylglycerol + Glycerol 3-phosphate -> CMP + H+ + Phosphatidylglycerophosphate (dioctadec-11-enoyl, n-C18:1) | cytosol | 2.7.8.5 | Eggerthella_lenta_AB12n2.CDS.2041 or Eggerthella_lenta_AB12n2.CDS.2041_CDS or Eggerthella_lenta_AB12n2.CDS.2597_CDS or Eggerthella_lenta_AB12n2.CDS.2597 | -
Lysophospholipase L1 (2-acylglycerophosphotidate, n-C18:1) | 1-octadec-11-enoyl-sn-glycerol 3-phosphate + H2O -> Glycerol 3-phosphate + H+ + octadecenoate (n-C18:1) | cytosol | 3.1.1.5 | Eggerthella_lenta_AB12n2.CDS.2966_CDS or Eggerthella_lenta_AB12n2.CDS.540 or Eggerthella_lenta_AB12n2.CDS.540_CDS or Eggerthella_lenta_AB12n2.CDS.2966 | -
anteisopentadecanoyl-glycerol-3-phosphate O-acyltransferase | fa4coa,Anteiso-C15:0 CoA Anteisopentadecanoyl-CoA + Glycerol 3-phosphate + H+ -> 1-anteisopentadecanoyl-sn-glycerol 3-phosphate (12-methyl-tetradecanoyl, anteiso-C15) + CoA | cytosol | 2.3.1.15 | (Eggerthella_lenta_AB12n2.CDS.1808_CDS or Eggerthella_lenta_AB12n2.CDS.1808) and (Eggerthella_lenta_AB12n2.CDS.1838_CDS or Eggerthella_lenta_AB12n2.CDS.1838) | -
anteisopentadecanoyl-1-acylglycerol-3-phosphate O-acyltransferase | 1-anteisopentadecanoyl-sn-glycerol 3-phosphate (12-methyl-tetradecanoyl, anteiso-C15) + fa4coa,Anteiso-C15:0 CoA Anteisopentadecanoyl-CoA -> CoA + H+ + 1,2-dianteisopentadecanoyl-sn-glycerol 3-phosphate (12-methyl-tetradecanoyl, anteiso-C15) | cytosol | 2.3.1.51 | Eggerthella_lenta_AB12n2.CDS.1777_CDS or Eggerthella_lenta_AB12n2.CDS.1777 or Eggerthella_lenta_AB12n2.CDS.1804 or Eggerthella_lenta_AB12n2.CDS.1804_CDS | -
anteisopentadecanoyl-phosphatidate cytidylyltransferase | CTP + H+ + 1,2-dianteisopentadecanoyl-sn-glycerol 3-phosphate (12-methyl-tetradecanoyl, anteiso-C15) -> CDP-1,2-dianteisopentadecanoylglycerol (12-methyl-tetradecanoyl, anteiso-C15) + Diphosphate | cytosol | 2.7.7.41 | Eggerthella_lenta_AB12n2.CDS.96 or Eggerthella_lenta_AB12n2.CDS.96_CDS | -
anteisopentadecanoyl-CDPdiacylglycerolsn-glycerol-3-phosphate 3-phosphatidyltransferase | CDP-1,2-dianteisopentadecanoylglycerol (12-methyl-tetradecanoyl, anteiso-C15) + Glycerol 3-phosphate -> CMP + H+ + Phosphatidylglycerophosphate (12-methyl-tetradecanoyl, anteiso-C15) | cytosol | 2.7.8.5 | Eggerthella_lenta_AB12n2.CDS.2041 or Eggerthella_lenta_AB12n2.CDS.2597_CDS or Eggerthella_lenta_AB12n2.CDS.2041_CDS or Eggerthella_lenta_AB12n2.CDS.2597 | -
anteisoheptadecanoyl-glycerol-3-phosphate O-acyltransferase | fa12coa,Anteiso-C17:0 CoA Anteisoheptadecanoyl-CoA + Glycerol 3-phosphate -> 1-anteisoheptadecanoyl-sn-glycerol 3-phosphate (14-methyl-hexadecanoyl, anteiso-C17) + CoA | cytosol | 2.3.1.15 | (Eggerthella_lenta_AB12n2.CDS.1838_CDS or Eggerthella_lenta_AB12n2.CDS.1838) and (Eggerthella_lenta_AB12n2.CDS.1808_CDS or Eggerthella_lenta_AB12n2.CDS.1808) | -
anteisoheptadecanoyl-1-acylglycerol-3-phosphate O-acyltransferase | 1-anteisoheptadecanoyl-sn-glycerol 3-phosphate (14-methyl-hexadecanoyl, anteiso-C17) + fa12coa,Anteiso-C17:0 CoA Anteisoheptadecanoyl-CoA -> CoA + 1,2-dianteisoheptadecanoyl-sn-glycerol 3-phosphate (14-methyl-hexadecanoyl, anteiso-C17) | cytosol | 2.3.1.51 | Eggerthella_lenta_AB12n2.CDS.1777 or Eggerthella_lenta_AB12n2.CDS.1777_CDS or Eggerthella_lenta_AB12n2.CDS.1804_CDS or Eggerthella_lenta_AB12n2.CDS.1804 | -
anteisoheptadecanoyl-phosphatidate cytidylyltransferase | CTP + H+ + 1,2-dianteisoheptadecanoyl-sn-glycerol 3-phosphate (14-methyl-hexadecanoyl, anteiso-C17) -> CDP-1,2-dianteisoheptadecanoylglycerol (14-methyl-hexadecanoyl, anteiso-C17) + Diphosphate | cytosol | 2.7.7.41 | Eggerthella_lenta_AB12n2.CDS.96_CDS or Eggerthella_lenta_AB12n2.CDS.96 | -
anteisoheptadecanoyl-CDPdiacylglycerolsn-glycerol-3-phosphate 3-phosphatidyltransferase | CDP-1,2-dianteisoheptadecanoylglycerol (14-methyl-hexadecanoyl, anteiso-C17) + Glycerol 3-phosphate -> CMP + H+ + Phosphatidylglycerophosphate (14-methyl-hexadecanoyl, anteiso-C17) | cytosol | 2.7.8.5 | Eggerthella_lenta_AB12n2.CDS.2597 or Eggerthella_lenta_AB12n2.CDS.2597_CDS or Eggerthella_lenta_AB12n2.CDS.2041_CDS or Eggerthella_lenta_AB12n2.CDS.2041 | -
anteisoheptadecanoyl-Phosphatidylglycerophosphate phosphohydrolase | H2O + Phosphatidylglycerophosphate (14-methyl-hexadecanoyl, anteiso-C17) -> Phosphatidylglycerol (14-methyl-hexadecanoyl, anteiso-C17) + phosphate | cytosol | 3.1.3.27 | - | -
anteisoheptadecanoyl-CDPdiacylglycerol-serine O-phosphatidyltransferase | CDP-1,2-dianteisoheptadecanoylglycerol (14-methyl-hexadecanoyl, anteiso-C17) + L-serine -> CMP + H+ + Phosphatidylserine (14-methyl-hexadecanoyl, anteiso-C17) | cytosol | 2.7.8.8 | - | -
anteisoheptadecanoyl-phosphatidylserine decarboxylase | H+ + Phosphatidylserine (14-methyl-hexadecanoyl, anteiso-C17) -> CO2 + Phosphatidylethanolamine (14-methyl-hexadecanoyl, anteiso-C17) | cytosol | 4.1.1.65 | - | -
isotetradecanoyl-glycerol-3-phosphate O-acyltransferase | Glycerol 3-phosphate + H+ + fa1coa,Iso-C14:0 CoA Isotetradecanoyl-CoA -> 1-isotetradecanoyl-sn-glycerol 3-phosphate (12-methyl-tridecanoyl, iso-C14) + CoA | cytosol | 2.3.1.15 | (Eggerthella_lenta_AB12n2.CDS.1808_CDS or Eggerthella_lenta_AB12n2.CDS.1808) and (Eggerthella_lenta_AB12n2.CDS.1838 or Eggerthella_lenta_AB12n2.CDS.1838_CDS) | -
isotetradecanoyl-1-acylglycerol-3-phosphate O-acyltransferase | 1-isotetradecanoyl-sn-glycerol 3-phosphate (12-methyl-tridecanoyl, iso-C14) + fa1coa,Iso-C14:0 CoA Isotetradecanoyl-CoA -> CoA + H+ + 1,2-diisotetradecanoyl-sn-glycerol 3-phosphate (12-methyl-tridecanoyl, iso-C14) | cytosol | 2.3.1.51 | Eggerthella_lenta_AB12n2.CDS.1777_CDS or Eggerthella_lenta_AB12n2.CDS.1777 or Eggerthella_lenta_AB12n2.CDS.1804 or Eggerthella_lenta_AB12n2.CDS.1804_CDS | -
isotetradecanoyl-phosphatidate cytidylyltransferase | CTP + H+ + 1,2-diisotetradecanoyl-sn-glycerol 3-phosphate (12-methyl-tridecanoyl, iso-C14) -> CDP-1,2-diisotetradecanoylglycerol (12-methyl-tridecanoyl, iso-C14) + Diphosphate | cytosol | 2.7.7.41 | Eggerthella_lenta_AB12n2.CDS.96_CDS or Eggerthella_lenta_AB12n2.CDS.96 | -
isotetradecanoyl-CDPdiacylglycerolsn-glycerol-3-phosphate 3-phosphatidyltransferase | CDP-1,2-diisotetradecanoylglycerol (12-methyl-tridecanoyl, iso-C14) + Glycerol 3-phosphate -> CMP + H+ + Phosphatidylglycerophosphate (12-methyltridecanoyl, iso-C14) | cytosol | 2.7.8.5 | Eggerthella_lenta_AB12n2.CDS.2597 or Eggerthella_lenta_AB12n2.CDS.2597_CDS or Eggerthella_lenta_AB12n2.CDS.2041_CDS or Eggerthella_lenta_AB12n2.CDS.2041 | -
isopentadecanoyl-glycerol-3-phosphate O-acyltransferase | Glycerol 3-phosphate + H+ + fa3coa,Iso-C15:0 CoA Isopentadecanoyl-CoA -> 1-isopentadecanoyl-sn-glycerol 3-phosphate (13-methyl-tetradecanoyl, iso-C15) + CoA | cytosol | 2.3.1.15 | (Eggerthella_lenta_AB12n2.CDS.1838 or Eggerthella_lenta_AB12n2.CDS.1838_CDS) and (Eggerthella_lenta_AB12n2.CDS.1808 or Eggerthella_lenta_AB12n2.CDS.1808_CDS) | -
isopentadecanoyl-1-acylglycerol-3-phosphate O-acyltransferase | 1-isopentadecanoyl-sn-glycerol 3-phosphate (13-methyl-tetradecanoyl, iso-C15) + fa3coa,Iso-C15:0 CoA Isopentadecanoyl-CoA -> CoA + H+ + 1,2-diisopentadecanoyl-sn-glycerol 3-phosphate (13-methyl-tetradecanoyl, iso-C15) | cytosol | 2.3.1.51 | Eggerthella_lenta_AB12n2.CDS.1777 or Eggerthella_lenta_AB12n2.CDS.1777_CDS or Eggerthella_lenta_AB12n2.CDS.1804_CDS or Eggerthella_lenta_AB12n2.CDS.1804 | -
isopentadecanoyl-phosphatidate cytidylyltransferase | CTP + H+ + 1,2-diisopentadecanoyl-sn-glycerol 3-phosphate (13-methyl-tetradecanoyl, iso-C15) -> CDP-1,2-diisopentadecanoylglycerol (13-methyl-tetradecanoyl, iso-C15) + Diphosphate | cytosol | 2.7.7.41 | Eggerthella_lenta_AB12n2.CDS.96_CDS or Eggerthella_lenta_AB12n2.CDS.96 | -
isopentadecanoyl-CDPdiacylglycerolsn-glycerol-3-phosphate 3-phosphatidyltransferase | CDP-1,2-diisopentadecanoylglycerol (13-methyl-tetradecanoyl, iso-C15) + Glycerol 3-phosphate -> CMP + H+ + Phosphatidylglycerophosphate (13-methyltetradecanoyl, iso-C15) | cytosol | 2.7.8.5 | Eggerthella_lenta_AB12n2.CDS.2041_CDS or Eggerthella_lenta_AB12n2.CDS.2597_CDS or Eggerthella_lenta_AB12n2.CDS.2597 or Eggerthella_lenta_AB12n2.CDS.2041 | -

Subsystem: Glycerophospholipid metabolism